UMP biosynthesis via de novo pathway in Staphylococcus pseudintermedius

Class: Pyrimidine metabolism. Proteins placed by automatic annotation (unreviewed entries).

Sub-pathway: (S)-dihydroorotate from bicarbonate
Step 1 of 3: carbamoyl-phosphate synthase (glutamine-hydrolyzing) (EC 6.3.5.5); glutaminase (EC 3.5.1.2). Genes: carA (EGV54_07595, A0A166Q9H2)
  hydrogencarbonate + L-glutamine + 2 ATP + H2O = carbamoyl phosphate + L-glutamate + 2 ADP + phosphate + 2 H(+) [RHEA:18633]
  L-glutamine + H2O = L-glutamate + NH4(+) [RHEA:15889]
Step 1 of 3: carbamoyl-phosphate synthase (glutamine-hydrolyzing) (EC 6.3.5.5); carbamoyl-phosphate synthase (ammonia) (EC 6.3.4.16). Genes: carB (EGV54_07600, A0A2P4NFV7)
  hydrogencarbonate + L-glutamine + 2 ATP + H2O = carbamoyl phosphate + L-glutamate + 2 ADP + phosphate + 2 H(+) [RHEA:18633]
  hydrogencarbonate + NH4(+) + 2 ATP = carbamoyl phosphate + 2 ADP + phosphate + 2 H(+) [RHEA:18029]
Step 2 of 3: aspartate carbamoyltransferase (EC 2.1.3.2). Genes: pyrB (EGV54_07585, A0A8H9EQU0)
  carbamoyl phosphate + L-aspartate = N-carbamoyl-L-aspartate + phosphate + H(+) [RHEA:20013]
Step 3 of 3: dihydroorotase (EC 3.5.2.3). Genes: pyrC (EGV54_07590, A0A3D8ZBS8)
  (S)-dihydroorotate + H2O = N-carbamoyl-L-aspartate + H(+) [RHEA:24296]

Sub-pathway: orotate from (S)-dihydroorotate (NAD(+) route)
Step 1 of 1: dihydroorotate dehydrogenase (NAD(+)) (EC 1.3.1.14). Genes: pyrD (EGV54_07610, A0A8H9BV47)
  (S)-dihydroorotate + NAD(+) = orotate + NADH + H(+) [RHEA:13513]
  (S)-dihydroorotate + A = orotate + AH2 [RHEA:18073]

Sub-pathway: UMP from orotate
Step 1 of 2: orotate phosphoribosyltransferase (EC 2.4.2.10). Genes: pyrE (EGV54_07620, A0A8H9BZ62)
  orotidine 5'-phosphate + diphosphate = orotate + 5-phospho-alpha-D-ribose 1-diphosphate [RHEA:10380]
Step 2 of 2: orotidine-5'-phosphate decarboxylase (EC 4.1.1.23). Genes: pyrF (EGV54_07615, A0A8H9BWA4)
  orotidine 5'-phosphate + H(+) = UMP + CO2 [RHEA:11596]

Not placed at a step:
Other members. Genes: pyrK (EGV54_07605, A0A8H9C0D0)
